A KEGG organism pathway
Organism: Chanodichthys erythropterus (predatory carp) (Eukaryotes > Animals > Fishes > Cypriniformes)
Derived from the reference map by orthology, which does not show that the pathway is active here.

Interactions and regulation (reference wiring, genes placed by orthology):
* Key: -> activation, -| inhibition, => induced expression, =| repressed expression, --- binding, -+- dissociation, ..> indirect effect, -/- lost interaction, ... state change.
* fjx1 -| dchs1a/dchs1b/dchs2
* dchs1a/dchs1b/dchs2 --- fat4
* csnk1e -> fat4 (phosphorylation)
* lix1l -> fat4
* llgl2/llgl1 -| prkci
* prkci -> rassf4a/rassf2a/137028799 [RASSF2_4] (indirect effect)
* rassf4a/rassf2a/137028799 [RASSF2_4] -| stk3
* stk3 -> lats1/lats2; mob1ba/mob1a (phosphorylation)
* lats1/lats2 -| yap1 (phosphorylation)
* actb2/actb1 -| lats1/lats2 (indirect effect)
* rerea/rereb --- fat4
* fjx1 -> fat4
* tp63 -> stk3
* mapk8b group (mapk8b, mapk9, mapk10, mapk8a) -| lats1/lats2 (indirect effect)
* nf2b/nf2a --- wwc1
* nf2b/nf2a -> sav1
* wwc1 -> sav1
* the complex of yap1 + tead3a group (tead3a, tead3b, tead1a, tead1b) => ccne2/ccne1; mycb/myca; wwc1; fjx1; crb2a group (crb2a, crb2b, crb1, 137003772 [CRB]); wnt1
* crb2a group --- crb2a group
* wtip/limd1a/ajuba -| sav1; lats1/lats2
* llgl2/llgl1 -| yap1 (indirect effect)
* the complex of tshz3a group (tshz3a, tshz3b, tshz1, 137009590 [TSHZ]) + yap1 => mycb/myca

Genes:
* wnt1 (137008902): wingless-type MMTV integration site family, member 1 [K03209]
* ppp2r1bb (137004972): serine/threonine-protein phosphatase 2A 65 kDa regulatory subunit A beta isoform [K03456]
* ppp2r1ba (137034238): protein phosphatase 2, regulatory subunit A, beta a [K03456]
* pard3ab (137003915): partitioning defective protein 3 [K04237]
* pard3aa (137013528): partitioning defective protein 3 [K04237]
* ppp2r2d (137007654): serine/threonine-protein phosphatase 2A 55 kDa regulatory subunit B delta isoform isoform X1 [K04354]
* ppp2r2cb (137009503): serine/threonine-protein phosphatase 2A 55 kDa regulatory subunit B beta isoform [K04354]
* ppp2r2bb (137012506): protein phosphatase 2, regulatory subunit B, beta b isoform X1 [K04354]
* ppp2r2ba (137017598): serine/threonine-protein phosphatase 2A 55 kDa regulatory subunit B beta isoform isoform X1 [K04354]
* ppp2r2aa (137026819): serine/threonine-protein phosphatase 2A 55 kDa regulatory subunit B alpha isoform [K04354]
* ppp2r2ab (137028821): serine/threonine-protein phosphatase 2A 55 kDa regulatory subunit B alpha isoform [K04354]
* ppp2r2ca (137031987): protein phosphatase 2, regulatory subunit B, gamma a [K04354]
* mycb (137002917): transcriptional regulator Myc-B [K04377]
* myca (137013555): transcriptional regulator Myc-A [K04377]
* ppp2cab (137013247): serine/threonine-protein phosphatase 2A catalytic subunit alpha isoform [K04382; EC 3.1.3.16]
* ppp2caa (137022548): protein phosphatase 2 catalytic subunit alpha a [K04382; EC 3.1.3.16]
* ppp2cb (137028965): serine/threonine-protein phosphatase 2A catalytic subunit beta isoform [K04382; EC 3.1.3.16]
* stk3 (137037279): serine/threonine kinase 3 [K04412]
* mapk8b (137008268): mitogen-activated protein kinase 8 isoform X1 [K04440; EC 2.7.11.24]
* mapk9 (137012088): mitogen-activated protein kinase 9 [K04440; EC 2.7.11.24]
* mapk10 (137012171): mitogen-activated protein kinase 10 isoform X1 [K04440; EC 2.7.11.24]
* mapk8a (137020639): mitogen-activated protein kinase 8 isoform X1 [K04440; EC 2.7.11.24]
* smad1 (137031819): mothers against decapentaplegic homolog 1 isoform X1 [K04676]
* rerea (137009853): arginine-glutamic acid dipeptide repeats protein [K05628]
* rereb (137011660): arginine-glutamic acid dipeptide repeats protein [K05628]
* actb2 (137017775): (RefSeq) actin, cytoplasmic 2 [K05692]
* actb1 (137032175): (RefSeq) actin, cytoplasmic 1 [K05692]
* prkci (137002727): atypical protein kinase C iota type [K06069; EC 2.7.11.13]
* pals1a (137006659): MAGUK p55 subfamily member 5 [K06091]
* pard6b (137009095): partitioning defective protein 6 [K06093]
* pard6a (137023391): partitioning defective protein 6 [K06093]
* pard6ga (137027275): partitioning defective protein 6 [K06093]
* pard6gb (137037528): partitioning defective protein 6 [K06093]
* llgl2 (137007632): lethal(2) giant larvae protein [K06094]
* llgl1 (137017759): lethal(2) giant larvae protein [K06094]
* 137030020: multiple PDZ domain protein [K06095]
* si:dkey-92j12.5 (137032320): multiple PDZ domain protein [K06095]
* ccne2 (137026313): G1/S-specific cyclin-E1 [K06626]
* ccne1 (137031238): G1/S-specific cyclin-E1 [K06626]
* ywhae1 (137005286): (RefSeq) tyrosine 3-monooxygenase/tryptophan 5-monooxygenase activation protein, epsilon polypeptide 1 isoform X1 [K06630]
* ywhae2 (137030028): (RefSeq) tyrosine 3-monooxygenase/tryptophan 5-monooxygenase activation protein, epsilon polypeptide 2 [K06630]
* mob1ba (137033738): MOB kinase activator 1 [K06685]
* mob1a (137034848): MOB kinase activator 1 [K06685]
* lats1 (137018842): serine/threonine-protein kinase LATS1/2 [K08791; EC 2.7.11.1]
* lats2 (137035431): serine/threonine-protein kinase LATS1/2 [K08791; EC 2.7.11.1]
* csnk1e (137008191): casein kinase 1, epsilon [K08960; EC 2.7.11.1]
* 137009590: teashirt [K09236]
* tshz3a (137023286): teashirt [K09236]
* tshz3b (137031237): teashirt [K09236]
* tshz1 (137037602): teashirt [K09236]
* tead3a (137009521): transcriptional enhancer factor [K09448]
* tead3b (137010775): transcriptional enhancer factor [K09448]
* tead1a (137014914): transcriptional enhancer factor [K09448]
* tead1b (137030092): transcriptional enhancer factor [K09448]
* rassf4a (137020630): Ras association domain-containing protein 2/4 [K09851]
* rassf2a (137027195): Ras association domain-containing protein 2/4 [K09851]
* 137028799: Ras association domain-containing protein 2/4 [K09851]
* tp63 (137011757): tumor protein p63 [K10149]
* dlg1b (137003697): disks large protein 1 [K12076]
* dlg1a (137010523): disks large protein 1 [K12076]
* scrib (137031273): protein scribble [K16175]
* ywhaqb (137007063): (RefSeq) tyrosine 3-monooxygenase/tryptophan 5-monooxygenase activation protein, theta polypeptide b [K16197]
* ywhaba (137010842): (RefSeq) 14-3-3 protein beta/alpha-A [K16197]
* ywhaqa (137019012): (RefSeq) tyrosine 3-monooxygenase/tryptophan 5-monooxygenase activation protein, theta polypeptide a [K16197]
* ywhabb (137027298): (RefSeq) 14-3-3 protein beta/alpha-B isoform X1 [K16197]
* ywhabl (137035668): (RefSeq) tyrosine 3-monooxygenase/tryptophan 5-monooxygenase activation protein, beta polypeptide like [K16197]
* ywhaz (137037096): (RefSeq) 14-3-3 protein zeta/delta [K16197]
* dchs1a (137004195): protocadherin-16/23 [K16507]
* dchs1b (137028734): protocadherin-16/23 [K16507]
* dchs2 (137033111): protocadherin-16/23 [K16507]
* fat4 (137026643): protocadherin Fat 4 [K16669]
* lix1l (137037354): LIX1-like protein [K16673]
* fjx1 (137030315): four-jointed box protein 1 [K16674]
* zdhhc14 (137019315): palmitoyltransferase ZDHHC14/18 [K16675; EC 2.3.1.225]
* zdhhc18a (137033667): palmitoyltransferase ZDHHC14/18 [K16675; EC 2.3.1.225]
* zdhhc18b (137037342): palmitoyltransferase ZDHHC14/18 [K16675; EC 2.3.1.225]
* lpp (137011572): lipoma-prefererred partner [K16676]
* 137003772: protein crumbs [K16681]
* crb2a (137012501): protein crumbs [K16681]
* crb2b (137026204): protein crumbs [K16681]
* crb1 (137029177): protein crumbs [K16681]
* wtip (137023477): LIM domain-containing protein [K16682]
* limd1a (137029944): LIM domain-containing protein [K16682]
* ajuba (137030946): LIM domain-containing protein [K16682]
* nf2b (137012101): merlin [K16684]
* nf2a (137033781): merlin [K16684]
* wwc1 (137013309): protein KIBRA [K16685]
* sav1 (137020173): scaffold protein salvador [K16686]
* yap1 (137023439): transcriptional coactivator YAP1 [K16687]
* dlg5b.1 (137007458): discs large protein 5 [K24050]
* dlg5a (137020404): discs large protein 5 [K24050]

Name of this pathway: Hippo signaling pathway - fly - Chanodichthys erythropterus (predatory carp)
KEGG pathway cery04391
Class: Environmental Information Processing > Signal transduction
